A KEGG organism pathway
Organism: Buchananella felis (Prokaryotes > Bacteria > Actinomycetota > Buchananella)
Derived from the reference map by orthology, which does not show that the pathway is active here.
Only part of this genome's gene assignments is listed here.

## Reactions
- 2-Oxo-3-hydroxy-4-phosphobutanoate <=> O-Phospho-4-hydroxy-L-threonine. O-Phospho-4-hydroxy-L-threonine + 2-Oxoglutarate <=> 2-Oxo-3-hydroxy-4-phosphobutanoate + L-Glutamate (R05085, EC 2.6.1.52). Catalysed by phosphoserine aminotransferase: serC (ABYF36_03155).
- D-Ribose 5-phosphate + D-Glyceraldehyde 3-phosphate + L-Glutamine => Pyridoxal phosphate. D-Ribose 5-phosphate + D-Glyceraldehyde 3-phosphate + L-Glutamine <=> Pyridoxal phosphate + L-Glutamate + 3 H2O + Orthophosphate (R10089, EC 4.3.3.6). Catalysed by pyridoxal 5'-phosphate synthase pdxS subunit: pdxS (ABYF36_08410); pyridoxal 5'-phosphate synthase pdxT subunit: pdxT (ABYF36_08420).
- O-Phospho-4-hydroxy-L-threonine => 4-Hydroxy-L-threonine. O-Phospho-4-hydroxy-L-threonine + H2O <=> 4-Hydroxy-L-threonine + Orthophosphate (R05086, EC 4.2.3.1). Catalysed by threonine synthase: thrC (ABYF36_01710).

Name of this pathway: Vitamin B6 metabolism - Buchananella felis
KEGG pathway bfy00750
Class: Metabolism > Metabolism of cofactors and vitamins

## Modules complete in this genome
- Pyridoxal phosphate biosynthesis, R5P + glyceraldehyde-3P + glutamine => pyridoxal-P (M00916)
